Lipid metabolism > fatty acid biosynthesis > mitochondrial fatty acid synthase (mtFAS) system
Trifolium pratense, MapMan bin assignment (PLAZA 5.0)

Identifier: 5.1.5
Parent bin: Lipid metabolism > fatty acid biosynthesis
Child terms with annotated genes: Lipid metabolism > fatty acid biosynthesis > mitochondrial fatty acid synthase (mtFAS) system > acyl carrier protein (mtACP) (3); Lipid metabolism > fatty acid biosynthesis > mitochondrial fatty acid synthase (mtFAS) system > phosphopantetheinyl transferase (mtPPT) (1); Lipid metabolism > fatty acid biosynthesis > mitochondrial fatty acid synthase (mtFAS) system > malonyl-CoA synthetase (mtMCS) (3); Lipid metabolism > fatty acid biosynthesis > mitochondrial fatty acid synthase (mtFAS) system > malonyl-CoA:ACP transacylase (MCAT) (1); Lipid metabolism > fatty acid biosynthesis > mitochondrial fatty acid synthase (mtFAS) system > ketoacyl-ACP synthase (mtKAS) (1); Lipid metabolism > fatty acid biosynthesis > mitochondrial fatty acid synthase (mtFAS) system > hydroxyacyl-ACP dehydratase (mtHD) (2); Lipid metabolism > fatty acid biosynthesis > mitochondrial fatty acid synthase (mtFAS) system > enoyl-ACP reductase (mtER) (1)

Lipid metabolism > fatty acid biosynthesis > mitochondrial fatty acid synthase (mtFAS) system > acyl carrier protein (mtACP) (3):
- TPR.G5961
- TPR.G32003
- TPR.G28215

Lipid metabolism > fatty acid biosynthesis > mitochondrial fatty acid synthase (mtFAS) system > phosphopantetheinyl transferase (mtPPT) (1):
- TPR.G2549

Lipid metabolism > fatty acid biosynthesis > mitochondrial fatty acid synthase (mtFAS) system > malonyl-CoA synthetase (mtMCS) (3):
TPR.G27504 TPR.G38605 TPR.G5245

Lipid metabolism > fatty acid biosynthesis > mitochondrial fatty acid synthase (mtFAS) system > malonyl-CoA:ACP transacylase (MCAT) (1):
- TPR.G35611

Lipid metabolism > fatty acid biosynthesis > mitochondrial fatty acid synthase (mtFAS) system > ketoacyl-ACP synthase (mtKAS) (1):
TPR.G17941

Lipid metabolism > fatty acid biosynthesis > mitochondrial fatty acid synthase (mtFAS) system > hydroxyacyl-ACP dehydratase (mtHD) (2):
- TPR.G11328
- TPR.G11332

Lipid metabolism > fatty acid biosynthesis > mitochondrial fatty acid synthase (mtFAS) system > enoyl-ACP reductase (mtER) (1):
TPR.G11613
